N(7)-methylguanine-tRNA biosynthesis in Photobacterium marinum

Class: tRNA modification. Proteins placed by automatic annotation (unreviewed entries).

Member: tRNA (guanine(46)-N(7))-methyltransferase (EC 2.1.1.33). Genes: trmB (C942_01099, L8JD39)
  guanosine(46) in tRNA + S-adenosyl-L-methionine = N(7)-methylguanosine(46) in tRNA + S-adenosyl-L-homocysteine [RHEA:42708]
